One subsystem of EMBL GEMs Thermomonospora curvata DSM 43183, a genome-scale metabolic model of Thermomonospora curvata DSM 43183: 52 reactions and 36 genes.
The model file names no subsystems; reactions are grouped by the subsystem or pathway that their identifiers have in BiGG, VMH, KEGG or MetaCyc, so a group may be only a fragment of its pathway.

reaction | equation | compartment | EC | gene rule | PMID
Acyl-CoA dehydrogenase (butanoyl-CoA) | Butanoyl-CoA + FAD <-> Crotonoyl-CoA + FADH2 | cytosol | 1.3.99.3 | WP_012850659.1 or WP_012851594.1 or WP_012852140.1 or WP_012852235.1 or WP_012852855.1 or WP_012853805.1 or WP_041439762.1 | -
3-hydroxyacyl-CoA dehydratase (3-hydroxybutanoyl-CoA) | (S)-3-Hydroxybutanoyl-CoA <-> Crotonoyl-CoA + H2O | cytosol | 4.2.1.55 | WP_012850718.1 or WP_012852721.1 or WP_012854917.1 or WP_012855036.1 or WP_083789984.1 | -
Acyl-CoA dehydrogenase (hexanoyl-CoA) | FAD + Hexanoyl-CoA (n-C6:0CoA) <-> FADH2 + Trans-Hex-2-enoyl-CoA | cytosol | 1.3.99.3 | WP_012850659.1 or WP_012851594.1 or WP_012852140.1 or WP_012852235.1 or WP_012852855.1 or WP_012853805.1 or WP_041439762.1 | -
3-hydroxyacyl-CoA dehydratase (3-hydroxyhexanoyl-CoA) | (S)-3-Hydroxyhexanoyl-CoA <-> H2O + Trans-Hex-2-enoyl-CoA | cytosol | 4.2.1.74 | WP_012850718.1 or WP_012852721.1 or WP_012854917.1 or WP_012855036.1 or WP_083789853.1 or WP_083789984.1 | -
Acyl-CoA dehydrogenase (octanoyl-CoA) | FAD + Octanoyl-CoA (n-C8:0CoA) <-> FADH2 + Trans-Oct-2-enoyl-CoA | cytosol | 1.3.99.3 | WP_012850659.1 or WP_012851594.1 or WP_012852140.1 or WP_012852235.1 or WP_012852855.1 or WP_012853805.1 | -
3-hydroxyacyl-CoA dehydratase (3-hydroxyoctanoyl-CoA) | (S)-3-Hydroxyoctanoyl-CoA <-> H2O + Trans-Oct-2-enoyl-CoA | cytosol | 4.2.1.74 | WP_012850718.1 or WP_012852721.1 or WP_012854917.1 or WP_012855036.1 or WP_083789853.1 or WP_083789984.1 | -
Acyl-CoA dehydrogenase (dodecanoyl-CoA) | Dodecanoyl-CoA (n-C12:0CoA) + FAD -> Trans-Dodec-2-enoyl-CoA + FADH2 | cytosol | 1.3.99.3 | WP_012850659.1 or WP_012851594.1 or WP_012852140.1 or WP_012852235.1 or WP_012852855.1 or WP_012853805.1 | -
3-hydroxyacyl-CoA dehydratase (3-hydroxydodecanoyl-CoA) | (S)-3-Hydroxydodecanoyl-CoA <-> Trans-Dodec-2-enoyl-CoA + H2O | cytosol | 4.2.1.74 | WP_012850718.1 or WP_012852721.1 or WP_012854917.1 or WP_012855036.1 or WP_083789984.1 | -
Acyl-CoA dehydrogenase (tetradecanoyl-CoA) | FAD + Tetradecanoyl-CoA (n-C14:0CoA) <-> FADH2 + Trans-Tetradec-2-enoyl-CoA | cytosol | 1.3.99.3 | WP_012850659.1 or WP_012851594.1 or WP_012852140.1 or WP_012852235.1 or WP_012852855.1 or WP_012853805.1 | -
3-cis-2-trans-enoyl-CoA isomerase | Tetradecenoyl-CoA (n-C14:1CoA) <-> Trans-Tetradec-2-enoyl-CoA | cytosol | 5.3.3.8 | WP_012850718.1 or WP_012852721.1 or WP_012854917.1 or WP_012855036.1 or WP_083789984.1 | -
3-hydroxyacyl-CoA dehydratase (3-hydroxytetradecanoyl-CoA) | (S)-3-Hydroxytetradecanoyl-CoA <-> H2O + Trans-Tetradec-2-enoyl-CoA | cytosol | 4.2.1.74 | WP_012850718.1 or WP_012852721.1 or WP_012854917.1 or WP_012855036.1 or WP_083789853.1 or WP_083789984.1 | -
Acyl-CoA dehydrogenase (octadecanoyl-CoA) | FAD + Stearoyl-CoA (n-C18:0CoA) <-> FADH2 + Trans-Octadec-2-enoyl-CoA | cytosol | - | WP_012850659.1 or WP_012851594.1 or WP_012852140.1 or WP_012852235.1 or WP_012852855.1 or WP_012853805.1 | -
3-cis-2-trans-enoyl-CoA isomerase | Octadecenoyl-CoA (n-C18:1CoA) <-> Trans-Octadec-2-enoyl-CoA | cytosol | 5.3.3.8 | WP_012850718.1 or WP_012852721.1 or WP_012854917.1 or WP_012855036.1 or WP_083789984.1 | -
3-hydroxyacyl-CoA dehydratase (3-hydroxyoctadecanoyl-CoA) | (S)-3-Hydroxyoctadecanoyl-CoA <-> H2O + Trans-Octadec-2-enoyl-CoA | cytosol | 4.2.1.134 | WP_012850718.1 or WP_012852721.1 or WP_012854917.1 or WP_012855036.1 or WP_083789984.1 | -
3-cis-2-trans-enoyl-CoA isomerase | Hexadecenoyl-CoA (n-C16:1CoA) <-> Trans-Hexadec-2-enoyl-CoA | cytosol | 5.3.3.8 | WP_012850718.1 or WP_012852721.1 or WP_012854917.1 or WP_012855036.1 or WP_083789984.1 | -
Acyl-CoA dehydrogenase (hexadecanoyl-CoA) | FAD + Palmitoyl-CoA (n-C16:0CoA) <-> FADH2 + Trans-Hexadec-2-enoyl-CoA | cytosol | 1.3.99.3 | WP_012850659.1 or WP_012851594.1 or WP_012852140.1 or WP_012852235.1 or WP_012852855.1 or WP_012853805.1 | -
3-hydroxyacyl-CoA dehydratase (3-hydroxyhexadecanoyl-CoA) | (S)-3-Hydroxyhexadecanoyl-CoA <-> H2O + Trans-Hexadec-2-enoyl-CoA | cytosol | 4.2.1.74 | WP_012850718.1 or WP_012852721.1 or WP_012854917.1 or WP_012855036.1 or WP_083789853.1 or WP_083789984.1 | -
Acetyl-CoA C-acetyltransferase | 2 Acetyl-CoA <-> Acetoacetyl-CoA + CoA | cytosol | 2.3.1.9 | WP_012851216.1 or WP_012851415.1 or WP_012852217.1 or WP_012853048.1 or WP_012853796.1 or WP_012854203.1 or WP_012854919.1 | -
3-hydroxyacyl-CoA dehydrogenase (acetoacetyl-CoA) | Acetoacetyl-CoA + H+ + NADH <-> (S)-3-Hydroxybutanoyl-CoA + NAD+ | cytosol | 1.1.1.35 | WP_012854213.1 or WP_083789984.1 | -
3-hydroxyacyl-CoA dehydrogenase (acetoacetyl-CoA) | (S)-3-Hydroxybutanoyl-CoA + NAD+ -> Acetoacetyl-CoA + H+ + NADH | cytosol | 1.1.1.35 | WP_012850955.1 or WP_083789984.1 | -
3-ketoacyl-CoA thiolase | Acetoacetyl-CoA + CoA -> 2 Acetyl-CoA | cytosol | 2.3.1.9 | WP_012851216.1 or WP_012851835.1 or WP_012853796.1 or WP_012854919.1 | -
Acetyl-CoA C-acyltransferase (butanoyl-CoA) (r) | Acetyl-CoA + Butanoyl-CoA <-> 3-Oxohexanoyl-CoA + CoA | cytosol | 2.3.1.9 | WP_012851216.1 or WP_012851415.1 or WP_012851835.1 or WP_012852217.1 or WP_012853796.1 or WP_012854919.1 | -
3-hydroxyacyl-CoA dehydrogenase (3-oxohexanoyl-CoA) | 3-Oxohexanoyl-CoA + H+ + NADH <-> (S)-3-Hydroxyhexanoyl-CoA + NAD+ | cytosol | 1.1.1.35 | WP_012854213.1 or WP_083789984.1 | -
3-hydroxyacyl-CoA dehydrogenase (3-oxohexanoyl-CoA) | (S)-3-Hydroxyhexanoyl-CoA + NAD+ -> 3-Oxohexanoyl-CoA + H+ + NADH | cytosol | 1.1.1.35 | WP_012850955.1 or WP_083789984.1 | -
Acetyl-CoA C-acyltransferase (hexanoyl-CoA) (r) | Acetyl-CoA + Hexanoyl-CoA (n-C6:0CoA) <-> 3-Oxooctanoyl-CoA + CoA | cytosol | 2.3.1.9 | WP_012851216.1 or WP_012851415.1 or WP_012851835.1 or WP_012852217.1 or WP_012853796.1 or WP_012854919.1 | -
3-hydroxyacyl-CoA dehydrogenase (3-oxooctanoyl-CoA) | 3-Oxooctanoyl-CoA + H+ + NADH <-> (S)-3-Hydroxyoctanoyl-CoA + NAD+ | cytosol | 1.1.1.35 | WP_012854213.1 or WP_083789984.1 | -
3-hydroxyacyl-CoA dehydrogenase (3-oxooctanoyl-CoA) | (S)-3-Hydroxyoctanoyl-CoA + NAD+ -> 3-Oxooctanoyl-CoA + H+ + NADH | cytosol | 1.1.1.35 | WP_012850955.1 or WP_083789984.1 | -
Acetyl-CoA C-acyltransferase (octanoyl-CoA) (r) | Acetyl-CoA + Octanoyl-CoA (n-C8:0CoA) <-> 3-Oxodecanoyl-CoA + CoA | cytosol | 2.3.1.9 | WP_012851216.1 or WP_012851415.1 or WP_012851835.1 or WP_012852217.1 or WP_012853796.1 or WP_012854919.1 | -
3-hydroxyacyl-CoA dehydrogenase (3-oxodecanoyl-CoA) | 3-Oxodecanoyl-CoA + H+ + NADH <-> (S)-3-Hydroxydecanoyl-CoA + NAD+ | cytosol | 1.1.1.35 | WP_012854213.1 or WP_083789984.1 | -
3-hydroxyacyl-CoA dehydratase (3-hydroxydecanoyl-CoA) | (S)-3-Hydroxydecanoyl-CoA <-> Trans-Dec-2-enoyl-CoA + H2O | cytosol | 4.2.1.74 | WP_012850718.1 or WP_012852721.1 or WP_012854917.1 or WP_012855036.1 or WP_083789853.1 or WP_083789984.1 | -
Acyl-CoA dehydrogenase (decanoyl-CoA) | Decanoyl-CoA (n-C10:0CoA) + FAD <-> Trans-Dec-2-enoyl-CoA + FADH2 | cytosol | 1.3.99.3 | WP_012850659.1 or WP_012851594.1 or WP_012852140.1 or WP_012852235.1 or WP_012852855.1 or WP_012853805.1 | -
3-hydroxyacyl-CoA dehydrogenase (3-oxodecanoyl-CoA) | (S)-3-Hydroxydecanoyl-CoA + NAD+ -> 3-Oxodecanoyl-CoA + H+ + NADH | cytosol | 1.1.1.35 | WP_012850955.1 or WP_083789984.1 | -
Acetyl-CoA C-acyltransferase (dodecanoyl-CoA) (r) | Acetyl-CoA + Dodecanoyl-CoA (n-C12:0CoA) <-> 3-Oxotetradecanoyl-CoA + CoA | cytosol | 2.3.1.9 | WP_012851216.1 or WP_012851415.1 or WP_012852217.1 or WP_012853796.1 or WP_012854919.1 | -
3-hydroxyacyl-CoA dehydrogenase (3-oxotetradecanoyl-CoA) | 3-Oxotetradecanoyl-CoA + H+ + NADH <-> (S)-3-Hydroxytetradecanoyl-CoA + NAD+ | cytosol | 1.1.1.35 | WP_012854213.1 or WP_083789984.1 | -
3-hydroxyacyl-CoA dehydrogenase (3-oxotetradecanoyl-CoA) | (S)-3-Hydroxytetradecanoyl-CoA + NAD+ -> 3-Oxotetradecanoyl-CoA + H+ + NADH | cytosol | 1.1.1.35 | WP_012850955.1 or WP_083789984.1 | -
Acetyl-CoA C-acyltransferase (tetradecanoyl-CoA) (r) | Acetyl-CoA + Tetradecanoyl-CoA (n-C14:0CoA) <-> 3-Oxohexadecanoyl-CoA + CoA | cytosol | 2.3.1.9 | WP_012851216.1 or WP_012851415.1 or WP_012851835.1 or WP_012852217.1 or WP_012853796.1 or WP_012854919.1 | -
3-hydroxyacyl-CoA dehydrogenase (3-oxohexadecanoyl-CoA) | 3-Oxohexadecanoyl-CoA + H+ + NADH <-> (S)-3-Hydroxyhexadecanoyl-CoA + NAD+ | cytosol | 1.1.1.35 | WP_012854213.1 or WP_083789984.1 | -
3-hydroxyacyl-CoA dehydrogenase (3-oxohexadecanoyl-CoA) | (S)-3-Hydroxyhexadecanoyl-CoA + NAD+ -> 3-Oxohexadecanoyl-CoA + H+ + NADH | cytosol | 1.1.1.35 | WP_012850955.1 or WP_083789984.1 | -
Acetyl-CoA acyltransferase (hexadecanoyl-CoA), (r) | 3-Oxooctadecanoyl-CoA + CoA <-> Acetyl-CoA + Palmitoyl-CoA (n-C16:0CoA) | cytosol | - | WP_012851216.1 or WP_012851415.1 or WP_012851835.1 or WP_012852217.1 or WP_012853796.1 or WP_012854919.1 | -
Acetyl-CoA carboxylase | Acetyl-CoA + ATP + Bicarbonate -> ADP + H+ + Malonyl-CoA + Phosphate | cytosol | 6.4.1.2 | WP_012851580.1 and WP_041442504.1 | -
Malonyl-CoA-ACP transacylase | Acyl carrier protein + Malonyl-CoA <-> CoA + Malonyl-[acyl-carrier protein] | cytosol | 2.3.1.86 | WP_012850610.1 or WP_012852001.1 or (WP_012850608.1 and WP_012850610.1) or (WP_012851999.1 and WP_083789811.1) | -
Fatty acid biosynthesis (n-C14:0) | Acetoacetyl-ACP + 17 H+ + 5 Malonyl-[acyl-carrier protein] + 12 NADPH -> 5 Acyl carrier protein + 5 CO2 + 6 H2O + Myristoyl-ACP (n-C14:0ACP) + 12 NADP+ | cytosol | - | - | -
Acetyl-CoA ACP transacylase | Acyl carrier protein + Acetyl-CoA <-> Acetyl-ACP + CoA | cytosol | 2.3.1.86 | WP_012851998.1 or WP_012852437.1 | -
Beta-ketoacyl-ACP synthase | Acetyl-ACP + H+ + Malonyl-[acyl-carrier protein] -> Acyl carrier protein + Acetoacetyl-ACP + CO2 | cytosol | 2.3.1.86 | WP_012851998.1 or WP_012852437.1 or WP_012853103.1 or WP_012853113.1 or (WP_012851998.1 and WP_012852437.1) | -
Beta-ketoacyl-ACP synthase (2) | Acetyl-CoA + H+ + Malonyl-[acyl-carrier protein] -> Acetoacetyl-ACP + CO2 + CoA | cytosol | 2.3.1.180 | WP_012851998.1 or WP_012852437.1 or (WP_012851998.1 and WP_012852437.1) | -
3-hydroxy-myristoyl-ACP synthesis | Dodecanoyl-ACP (n-C12:0ACP) + 2 H+ + Malonyl-[acyl-carrier protein] + NADPH -> (R)-3-Hydroxytetradecanoyl-[acyl-carrier protein] + Acyl carrier protein + CO2 + NADP+ | cytosol | - | (WP_012850609.1 and WP_012851998.1) or (WP_012850609.1 and WP_012851998.1 and WP_012852437.1) or (WP_012851998.1 and WP_012852437.1 and WP_012854087.1) | -
Malonyl-ACP decarboxylase | H+ + Malonyl-[acyl-carrier protein] -> Acetyl-ACP + CO2 | cytosol | 4.1.1.87 | WP_012851998.1 or WP_012852437.1 | -
Acetyl-CoA C-acyltransferase (decanoyl-CoA) (r) | 3-Oxododecanoyl-CoA + CoA -> Acetyl-CoA + Decanoyl-CoA (n-C10:0CoA) | cytosol | 2.3.1.9 | WP_012851216.1 or WP_012851415.1 or WP_012852217.1 or WP_012853796.1 or WP_012854919.1 | -
3-hydroxyacyl-CoA dehydrogenase (3-oxododecanoyl-CoA) | 3-Oxododecanoyl-CoA + H+ + NADH <-> (S)-3-Hydroxydodecanoyl-CoA + NAD+ | cytosol | 1.1.1.35 | WP_012854213.1 or WP_083789984.1 | -
3-hydroxyacyl-CoA dehydrogenase (3-oxododecanoyl-CoA) | (S)-3-Hydroxydodecanoyl-CoA + NAD+ -> 3-Oxododecanoyl-CoA + H+ + NADH | cytosol | 1.1.1.35 | WP_012850955.1 or WP_083789984.1 | -
3-hydroxyacyl-CoA dehydrogenase (3-oxooctadecanoyl-CoA), peroxisomal | 3-Oxooctadecanoyl-CoA + H+ + NADH <-> (S)-3-Hydroxyoctadecanoyl-CoA + NAD+ | cytosol | 1.1.1.35 | WP_012854213.1 or WP_083789984.1 | -
3-hydroxyacyl-CoA dehydrogenase (3-oxooctadecanoyl-CoA) | (S)-3-Hydroxyoctadecanoyl-CoA + NAD+ -> 3-Oxooctadecanoyl-CoA + H+ + NADH | cytosol | 1.1.1.35 | WP_083789984.1 | -

Subsystem: Membrane Lipid Metabolism